One subsystem of AGORA2 Barnesiella intestinihominis ERR2230085, a genome-scale metabolic model of Barnesiella intestinihominis ERR2230085, version 2.01: 11 reactions and 9 genes.

- ATP + 5-Phospho-alpha-D-ribose 1-diphosphate -> Diphosphate + 1-(5-Phosphoribosyl)-ATP in the cytosol. ATP phosphoribosyltransferase (EC 2.4.2.17), encoded by ERR2230085.contigs.RAST.CDS.135.
- H2O + 1-(5-Phosphoribosyl)-ATP -> H+ + Diphosphate + 1-(5-Phosphoribosyl)-AMP in the cytosol. phosphoribosyl-ATP pyrophosphatase (EC 3.6.1.31), encoded by ERR2230085.contigs.RAST.CDS.853 and ERR2230085.contigs.RAST.CDS.853.
- H2O + 1-(5-Phosphoribosyl)-AMP -> 1-(5-Phosphoribosyl)-5-[(5-phosphoribosylamino)methylideneamino]imidazole-4-carboxamide in the cytosol. phosphoribosyl-AMP cyclohydrolase (EC 3.5.4.19), encoded by ERR2230085.contigs.RAST.CDS.853 and ERR2230085.contigs.RAST.CDS.853.
- 1-(5-Phosphoribosyl)-5-[(5-phosphoribosylamino)methylideneamino]imidazole-4-carboxamide <-> 5-[(5-phospho-1-deoxyribulos-1-ylamino)methylideneamino]-1-(5-phosphoribosyl)imidazole-4-carboxamide in the cytosol. 1-(5-phosphoribosyl)-5-[(5-phosphoribosylamino)methylideneamino)imidazole-4-carboxamide isomerase (EC 5.3.1.16), encoded by ERR2230085.contigs.RAST.CDS.855.
- L-glutamine + 5-[(5-phospho-1-deoxyribulos-1-ylamino)methylideneamino]-1-(5-phosphoribosyl)imidazole-4-carboxamide -> 5-Amino-1-(5-Phospho-D-ribosyl)imidazole-4-carboxamide + D-erythro-1-(Imidazol-4-yl)glycerol 3-phosphate + L-glutamate + H+ in the cytosol. Imidazole-glycerol-3-phosphate synthase (EC 2.4.2.-), encoded by ERR2230085.contigs.RAST.CDS.854 and ERR2230085.contigs.RAST.CDS.856.
- D-erythro-1-(Imidazol-4-yl)glycerol 3-phosphate -> H2O + 3-(Imidazol-4-yl)-2-oxopropyl phosphate in the cytosol. imidazoleglycerol-phosphate dehydratase (EC 4.2.1.19), encoded by ERR2230085.contigs.RAST.CDS.132.
- 2-Oxoglutarate + L-Histidinol phosphate <-> L-glutamate + 3-(Imidazol-4-yl)-2-oxopropyl phosphate in the cytosol. Histidinol-phosphate aminotransferase (EC 2.6.1.9), encoded by ERR2230085.contigs.RAST.CDS.133 and unknown gene.
- H2O + L-Histidinol phosphate -> L-Histidinol + phosphate in the cytosol. histidinol-phosphatase (EC 3.1.3.15), encoded by ERR2230085.contigs.RAST.CDS.132.
- L-Histidinol + NAD+ <-> H+ + L-Histidinal + NADH in the cytosol. L-histidinol:NAD+ oxidoreductase, encoded by ERR2230085.contigs.RAST.CDS.134.
- H2O + L-Histidinal + NAD+ -> 2 H+ + L-histidine + NADH in the cytosol. L-histidinal:NAD+ oxidoreductase, encoded by ERR2230085.contigs.RAST.CDS.134.
- H2O + imidazole-4-acetaldehyde + NAD+ -> 2 H+ + imidazol-4-ylacetate + NADH in the cytosol. Imidazole Acetaldeyde Dehydrogenase (EC 1.2.1.3), encoded by ERR2230085.contigs.RAST.CDS.63.

Genes: ERR2230085.contigs.RAST.CDS.135, ERR2230085.contigs.RAST.CDS.134, ERR2230085.contigs.RAST.CDS.132, ERR2230085.contigs.RAST.CDS.133, ERR2230085.contigs.RAST.CDS.854, ERR2230085.contigs.RAST.CDS.856, ERR2230085.contigs.RAST.CDS.63, ERR2230085.contigs.RAST.CDS.853, ERR2230085.contigs.RAST.CDS.855

Subsystem: Histidine metabolism